AGORA2 Bacillus infantis NRRL B 14911: Inositol phosphate metabolism
Organism: Bacillus infantis NRRL B 14911
5 reactions and 5 genes.

1. Myo-Inositol 1-Phosphatase (MI1PP), EC 3.1.3.25
   H2O + 1D-myo-inositol 1-phosphate(2-) → myo-inositol + phosphate  (cytosol)
   Genes: g.210869.CDS.1472
   Rhea 27673; KEGG R01185; MetaNetX MNXR101570

2. inositol 2 dehydrogenase (INS2D), EC 1.1.1.18
   myo-inositol + NAD+ → 2-Inosose + H+ + NADH  (cytosol)
   Genes: g.210869.CDS.4126 or g.210869.CDS.3721 or g.210869.CDS.1312
   MetaNetX MNXR3109

3. 2-Inosose dehydratase (2INSD), EC 4.2.1.44
   2-Inosose → D-2,3-Diketo 4-deoxy-epi-inositol + H2O  (cytosol)
   Genes: g.210869.CDS.3687
   MetaNetX MNXR73960

4. Myo-Inositol 3-Phosphatase (MI3PP), EC 3.1.3.25
   H2O + 1D-myo-inositol 3-phosphate(2-) → myo-inositol + phosphate  (cytosol)
   Genes: g.210869.CDS.1472
   Rhea 30742; KEGG R01187; MetaNetX MNXR101574

5. Myo-Inositol 4-Phosphatase (MI4PP), EC 3.1.3.25
   H2O + 1D-myo-inositol 4-phosphate(2-) → myo-inositol + phosphate  (cytosol)
   Genes: g.210869.CDS.1472
   Rhea 30738; KEGG R01186; MetaNetX MNXR101579